fatty acid biosynthesis initiation I

Organism: Zea mays CML322
Source: MaizeGDB_E2P2_CML322 E2P2 pathway table (computationally predicted pathway/genome database)

Reactions in order:
1. acetyl-CoA + a [carboxyl-carrier protein dimer]-N6-carboxybiotinyl-L-lysine => malonyl-CoA + a [biotin carboxyl-carrier-protein dimer]-N6-biotinyl-L-lysine (EC 2.1.3.15; RXN0-5055)
   no enzyme is linked to this step in the database
2. malonyl-CoA + a soluble [acyl-carrier protein] => coenzyme A + a malonyl-[acp] (EC 2.3.1.39; MALONYL-COA-ACP-TRANSACYL-RXN)
   no enzyme is linked to this step in the database
3. acetyl-CoA + a malonyl-[acp] + H+ => an acetoacetyl-[acp] + coenzyme A + CO2 (EC 2.3.1.180; 2.3.1.180-RXN)
   enzyme: beta-ketoacyl-[acyl-carrier-protein] synthase III, encoded by Zm00025ab070460, Zm00025ab089260, Zm00025ab202710, Zm00025ab347960, Zm00025ab422630, Zm00025ab422640, Zm00025ab449320

Genes (7): Zm00025ab070460, Zm00025ab089260, Zm00025ab202710, Zm00025ab347960, Zm00025ab422630, Zm00025ab422640, Zm00025ab449320

Identifier: PWY-4381
Synonyms: de novo fatty acid biosynthesis, initial reactions; fatty acid biosynthesis initiation (bacteria and plants)
Pathway class: Fatty Acid Biosynthesis Initiation
Linked pathways: an acetoacetyl-[acp] -> palmitate biosynthesis II (bacteria and plants) -> fatty acid elongation -- saturated; acetyl-CoA -> pyruvate decarboxylation to acetyl CoA
Evidence in the reference record: experimental

Summary (from the reference record of this pathway):
Plant fatty acids are synthesized mainly in leaf mesophyll cells, seeds, and oil-accumulating fruits. The process occurs mainly in plastids, although mitochondria are also capable of synthesizing fatty acids [PMID 14660674]. The initial condensation of an acetyl group and a malonyl group to give rise to acetoacetyl-ACP is carried out by the condensing enzyme β-ketoacyl-[acp] synthase III. This plant enzyme specifically uses a malonyl-[acp] and acetyl-CoA. There is no evidence for the existence of a other enzymes capable of using acetyl-ACP, as seen in bacteria (see superpathway of fatty acid biosynthesis initiation) [PMID 12624762]. acetyl-CoA carboxylase complex is the controlling point for the flux of carbon into lipids. It is a biotin-containing multi-enzyme complex with two activities, biotin carboxylase and carboxyl transferase, catalyzing two half reactions condensing HCO3- with acetyl-CoA to yield malonyl-CoA: 1) a [biotin carboxyl-carrier-protein dimer]-N6-biotinyl-L-lysine + hydrogen carbonate + ATP => phosphate + a [carboxyl-carrier protein dimer]-N6-carboxybiotinyl-L-lysine + ADP + H+ (biotin carboxylase) 2) acetyl-CoA + a [carboxyl-carrier protein dimer]-N6-carboxybiotinyl-L-lysine => malonyl-CoA + a [biotin carboxyl-carrier-protein dimer]-N6-biotinyl-L-lysine (carboxyl transferase) Plants generally have two isoforms of acetyl-CoA carboxylase, the heteromeric form and the homomeric form. The heteromeric form (seen here) is plastid-localized and is involved in fatty acid biosynthesis. The homomeric form is cytosolic and is involved in very-long-chain fatty acid biosynthesis and synthesis of flavonoids.
